Organism: Mus musculus (translated from human by orthology)
Modification: phosphorylation
Evidence: text mining, prediction, high-throughput screens or automatic expansion of pathway diagrams; not curated as such by hand; the effect may be indirect

Proteins and sites reported downstream:
Brca1: Ser1525 [Sparser; PMID 28942358]
Cdc25b: Ser321 [REACH, Sparser; PMID 24503238, 33398005, 35017636]
Cdc25c: Ser220 [RLIMS-P; PMID 24525428]; Ser288 [REACH, Sparser; PMID 15296723, 19490919]
Cdk1: Thr14 [REACH; PMID 23874958, 33072738]; Tyr15 [REACH, RLIMS-P, Sparser; PMID 19546241, 20053762, 21179472, 22192883, 23874958, 24505404, 25448276, 25994202, 27038604, 33072738]
Cep170: Ser1250 [REACH; PMID 34090465]; Ser1260 [REACH; PMID 34090465]
[this protein]: Ser280 [REACH, Sparser; PMID 15710331, 31881805]; Ser317 [REACH, RLIMS-P; PMID 21851590, 21865098, 22564734, 25262557, 26633513]; Ser345 [REACH, RLIMS-P, Sparser; PMID 21289283, 22564734, 22761726, 24913641, 25474241, 26516160, 26542114, 27391441, 28042876, 28396830, 32042960]
Elavl1: Ser88 [REACH; PMID 21930182]; Ser100 [REACH; PMID 21930182]; Thr118 [REACH; PMID 21930182]
Lrrk2: Ser935 [REACH; PMID 22952710]
Mapt: Thr497 [REACH, Sparser; PMID 23550703]; Ser701 [Sparser; PMID 23550703]
Nos3: Ser1178 [REACH, Sparser; PMID 22001744]
Ptk2: Tyr925 [Sparser; PMID 29954829]; Tyr956 [Sparser; PMID 29954829]
Rad51: Ser14 [REACH; PMID 34197606]
Trim28: Ser824 [REACH; PMID 21858151]
Wee1: Ser642 [REACH, RLIMS-P, Sparser; PMID 19230643, 26930412, 28396830, 32518522]

Upstream protein: Chek1
Protein name: Serine/threonine-protein kinase Chk1